# Solute transport > channels > MCU calcium uniporter complex > accessory regulatory component MCUR

Organism: Beta vulgaris subsp. vulgaris
Source: MapMan bin assignment (MapMan store resource 534)

Genes assigned to this bin (2):
- bv6_129790_utgs
- bv9_216550_swfx

Identifier: 24.3.15.3
Parent bin: Solute transport > channels > MCU calcium uniporter complex
